A KEGG organism pathway
Organism: Thiomicrospira cyclica (Prokaryotes > Bacteria > other Gammaproteobacteria > Thiomicrospira)
Projected from a reference pathway through KEGG orthologs, so not all of it need apply to this organism.

[Genes]
Thicy_1412: GHMP kinase [K00869; EC 2.7.1.36]
Thicy_1413: GHMP kinase [K00869; EC 2.7.1.36]
Thicy_0053: isocitrate dehydrogenase, NADP-dependent [K00031; EC 1.1.1.42]
Thicy_0081: Superoxide dismutase [K04564; EC 1.15.1.1]

Name of this pathway: Peroxisome - Thiomicrospira cyclica
KEGG pathway tcy04146
Class: Cellular Processes > Transport and catabolism

Peroxisomes are essential organelles that play a key role in redox signalling and lipid homeostasis. They contribute to many crucial metabolic processes such as fatty acid oxidation, biosynthesis of ether lipids and free radical detoxification. The biogenesis of peroxisomes starts with the early peroxins PEX3, PEX16 and PEX19 and proceeds via several steps. The import of membrane proteins into peroxisomes needs PEX19 for recognition, targeting and insertion via docking at PEX3. Matrix proteins in the cytosol are recognized by peroxisomal targeting signals (PTS) and transported to the docking complex at the peroxisomal membrane. Peroxisomes' deficiencies lead to severe and often fatal inherited peroxisomal disorders (PD). PDs are usually classified in two groups. The first group is disorders of peroxisome biogenesis which include Zellweger syndrome, and the second group is single peroxisomal enzyme deficiencies.
